# Biotin metabolism - Halorarum halophilum
KEGG pathway halg00780
Organism: Halorarum halophilum (Prokaryotes > Archaea > Methanobacteriota > Halorarum)
Genes are placed on KEGG's reference pathway by orthology. The organism may not use every step.
Class: Metabolism > Metabolism of cofactors and vitamins

Reactions:
  3-Ketoglutaryl-[acp] methyl ester => 3-Hydroxyglutaryl-[acp] methyl ester. 3-Ketoglutaryl-[acp] methyl ester + NADPH + H+ <=> 3-Hydroxyglutaryl-[acp] methyl ester + NADP+ (R10116, EC 1.1.1.100). Catalysed by 3-oxoacyl-[acyl-carrier protein] reductase: HUG10_18740, HUG10_11920, HUG10_15550, HUG10_15610.
  3-Ketopimeloyl-[acp] methyl ester => 3-Hydroxypimeloyl-[acp] methyl ester. 3-Ketopimeloyl-[acp] methyl ester + NADPH + H+ <=> 3-Hydroxypimeloyl-[acp] methyl ester + NADP+ (R10120, EC 1.1.1.100). Catalysed by 3-oxoacyl-[acyl-carrier protein] reductase: HUG10_18740, HUG10_11920, HUG10_15550, HUG10_15610.
  Biotin => Biotinyl-5'-AMP. ATP + Biotin <=> Diphosphate + Biotinyl-5'-AMP (R01074, EC 6.3.4.15). Catalysed by BirA family transcriptional regulator, biotin operon repressor / biotin---[acetyl-CoA-carboxylase] ligase: HUG10_03655.
  Biotinyl-5'-AMP => Holo-[carboxylase]. Biotinyl-5'-AMP + Apo-[carboxylase] <=> AMP + Holo-[carboxylase] (R05145, EC 6.3.4.15). Catalysed by BirA family transcriptional regulator, biotin operon repressor / biotin---[acetyl-CoA-carboxylase] ligase: HUG10_03655.
